L-threonine degradation via oxydo-reductase pathway in Algoriphagus antarcticus

Class: Amino-acid degradation. Proteins placed by automatic annotation (unreviewed entries).

Sub-pathway: glycine from L-threonine
Step 2 of 2: glycine C-acetyltransferase (EC 2.3.1.29). Genes: kbl (C8N25_1182, A0A3E0DNH4)
  glycine + acetyl-CoA = (2S)-2-amino-3-oxobutanoate + CoA [RHEA:20736]
